Organism: Alteraurantiacibacter buctensis. Proteins placed by automatic annotation (unreviewed entries).

Sub-pathway: AMP from IMP
Step 1 of 2: adenylosuccinate synthase (EC 6.3.4.4). Genes: purA (GRI99_06315, A0A844YZW5)
  IMP + L-aspartate + GTP = N(6)-(1,2-dicarboxyethyl)-AMP + GDP + phosphate + 2 H(+) [RHEA:15753]
Step 2 of 2: adenylosuccinate lyase (EC 4.3.2.2). Genes: GRI99_07610 (A0A844YX05)
  (2S)-2-[5-amino-1-(5-phospho-beta-D-ribosyl)imidazole-4-carboxamido]succinate = 5-amino-1-(5-phospho-beta-D-ribosyl)imidazole-4-carboxamide + fumarate [RHEA:23920]
  N(6)-(1,2-dicarboxyethyl)-AMP = fumarate + AMP [RHEA:16853]

Pathway: AMP biosynthesis via de novo pathway (purine metabolism) in Alteraurantiacibacter buctensis.
